AGORA2 Candidatus Saccharimonas aalborgensis: Fructose and mannose metabolism
Organism: Candidatus Saccharimonas aalborgensis
3 reactions and 3 genes.

reaction | equation | compartment | EC | gene rule | PMID
F6PE4PL: D-Fructose-6-phosphate D-erythrose-4-phosphate-lyase | D-Fructose 6-phosphate + phosphate → Acetyl phosphate + D-Erythrose 4-phosphate + H2O | cytosol | 4.1.2.22 | Candidatus_Saccharimonas_aalborgensis.RAST.CDS.922 | -
FBA2: D-Fructose 1-Phosphate D-Glyceraldehyde-3-Phosphate-Lyase | D-Fructose 1-phosphate ⇌ Dihydroxyacetone phosphate + D-Glyceraldehyde | cytosol | 4.1.2.13 | Candidatus_Saccharimonas_aalborgensis.RAST.CDS.90 | -
MAN1PT2: Mannose-1-Phosphate Guanylyltransferase (GDP) | GDP + H+ + D-Mannose 1-phosphate → GDP-alpha-D-mannose(2-) + phosphate | cytosol | 2.7.7.22 | Candidatus_Saccharimonas_aalborgensis.RAST.CDS.503 | -